Organism: Gordonia asplenii. Proteins placed by automatic annotation (unreviewed entries).

Sub-pathway: L-tryptophan from chorismate
Step 2 of 5: anthranilate phosphoribosyltransferase (EC 2.4.2.18). Genes: trpD (HH308_19275, A0A848KYC3)
  N-(5-phospho-beta-D-ribosyl)anthranilate + diphosphate = 5-phospho-alpha-D-ribose 1-diphosphate + anthranilate [RHEA:11768]
Step 4 of 5: indole-3-glycerol-phosphate synthase (EC 4.1.1.48). Genes: trpC (HH308_23770, A0A848L6U4)
  1-(2-carboxyphenylamino)-1-deoxy-D-ribulose 5-phosphate + H(+) = (1S,2R)-1-C-(indol-3-yl)glycerol 3-phosphate + CO2 + H2O [RHEA:23476]
Step 5 of 5: tryptophan synthase (EC 4.2.1.20). Genes: trpB (HH308_23775, A0A848L1A5), trpA (HH308_23780, A0A848L6D2), HH308_19780 (A0A848L786)
  (1S,2R)-1-C-(indol-3-yl)glycerol 3-phosphate + L-serine = D-glyceraldehyde 3-phosphate + L-tryptophan + H2O [RHEA:10532]

Pathway: L-tryptophan biosynthesis (amino-acid biosynthesis) in Gordonia asplenii.
